Isopentenyl diphosphate biosynthesis via DXP pathway in Dictyobacter alpinus

Class: Isoprenoid biosynthesis. Proteins placed by automatic annotation (unreviewed entries).

Sub-pathway: isopentenyl diphosphate from 1-deoxy-D-xylulose 5-phosphate
Step 1 of 6: 1-deoxy-D-xylulose-5-phosphate reductoisomerase (EC 1.1.1.267). Genes: dxr2 (KDA_08900, A0A402B227)
  2-C-methyl-D-erythritol 4-phosphate + NADP(+) = 1-deoxy-D-xylulose 5-phosphate + NADPH + H(+) [RHEA:13717]
Step 2 of 6: 2-C-methyl-D-erythritol 4-phosphate cytidylyltransferase (EC 2.7.7.60). Genes: ispD (KDA_32320, A0A402B8R5)
  2-C-methyl-D-erythritol 4-phosphate + CTP + H(+) = 4-CDP-2-C-methyl-D-erythritol + diphosphate [RHEA:13429]
Step 3 of 6: 4-(cytidine 5'-diphospho)-2-C-methyl-D-erythritol kinase (EC 2.7.1.148). Genes: ispE (KDA_32220, A0A402B8Q2)
  4-CDP-2-C-methyl-D-erythritol + ATP = 4-CDP-2-C-methyl-D-erythritol 2-phosphate + ADP + H(+) [RHEA:18437]
Step 4 of 6: 2-C-methyl-D-erythritol 2,4-cyclodiphosphate synthase (EC 4.6.1.12). Genes: ispF_2 (KDA_32310, A0A402B8U8)
  4-CDP-2-C-methyl-D-erythritol 2-phosphate = 2-C-methyl-D-erythritol 2,4-cyclic diphosphate + CMP [RHEA:23864]
Step 5 of 6: (E)-4-hydroxy-3-methylbut-2-enyl-diphosphate synthase (flavodoxin) (EC 1.17.7.3). Genes: ispG (KDA_08880, A0A402B225)
  (2E)-4-hydroxy-3-methylbut-2-enyl diphosphate + oxidized [flavodoxin] + H2O + 2 H(+) = 2-C-methyl-D-erythritol 2,4-cyclic diphosphate + reduced [flavodoxin] [RHEA:43604]
Step 6 of 6: 4-hydroxy-3-methylbut-2-enyl diphosphate reductase (EC 1.17.7.4). Genes: ispH (KDA_22570, A0A402B5Z4)
  isopentenyl diphosphate + 2 oxidized [2Fe-2S]-[ferredoxin] + H2O = (2E)-4-hydroxy-3-methylbut-2-enyl diphosphate + 2 reduced [2Fe-2S]-[ferredoxin] + 2 H(+) [RHEA:24488]
  dimethylallyl diphosphate + 2 oxidized [2Fe-2S]-[ferredoxin] + H2O = (2E)-4-hydroxy-3-methylbut-2-enyl diphosphate + 2 reduced [2Fe-2S]-[ferredoxin] + 2 H(+) [RHEA:24825]
